L-rhamnose degradation in Cohnella thailandensis

Class: Carbohydrate degradation. Proteins placed by automatic annotation (unreviewed entries).

Sub-pathway: glycerone phosphate from L-rhamnose
Step 1 of 3: L-rhamnose isomerase (EC 5.3.1.14). Genes: rhaA (H7B67_21940, A0A841T4L4)
  L-rhamnopyranose = L-rhamnulose [RHEA:23160]
